Streptococcus sanguinis BCC20R
==============================

Carbohydrate-active enzymes of this genome, by CAZy family (locus or protein name [GenBank protein]).
Taxonomy ID: 1305
Lineage: cellular organisms; Bacteria; Bacillati; Bacillota; Bacilli; Lactobacillales; Streptococcaceae; Streptococcus
Glycoside Hydrolases (GH) in 26 proteins; GlycosylTransferases (GT) in 38 proteins; Carbohydrate Esterases (CE) in 2 proteins; Carbohydrate-Binding Modules (CBM) in 12 proteins

GH1
  KQH74_08355 (LacG) [XTB30979.1]
  KQH74_09755 [XTB31232.1]
  KQH74_09815 [XTB31244.1]
  KQH74_05630 [XTB32692.1]
GH3
  KQH74_05290 [XTB32576.1]
GH8
  KQH74_10770 [XTB31428.1]
GH13
  KQH74_08630 (TreC) [XTB31033.1]
  KQH74_05090 [XTB32538.1]
GH23
  KQH74_05670 [XTB32649.1]
GH25
  KQH74_07515 [XTB30824.1]
  KQH74_04345 [XTB32396.1]
GH32
  KQH74_02375 [XTB32026.1]
GH35
  KQH74_00390 [XTB31661.1]
  KQH74_10305 [XTB31339.1]
GH36
  KQH74_09660 [XTB31215.1]
GH70
  KQH74_03190 [XTB32175.1]
GH73
  KQH74_11420 [XTB31535.1]
  KQH74_05455 [XTB32608.1]
GH77
  KQH74_00620 (MalQ) [XTB31704.1]
GT1
  KQH74_06455 [XTB30624.1]
GT2
  KQH74_07465 [XTB30815.1]
  KQH74_06465 [XTB30626.1]
  KQH74_00845 [XTB31748.1]
  KQH74_04325 [XTB32392.1]
  KQH74_07430 [XTB30808.1]
  KQH74_07470 [XTB30816.1]
  KQH74_09630 [XTB31210.1]
  KQH74_07475 [XTB30817.1]
  KQH74_10285 [XTB31335.1]
  KQH74_10775 [XTB31429.1]
GT2+GT4
  KQH74_07450 [XTB30812.1]
GT4
  KQH74_07770 [XTB30875.1]
  KQH74_05080 [XTB32536.1]
  KQH74_04240 (GtfA) [XTB32375.1]
  KQH74_07440 [XTB30810.1]
  KQH74_07765 [XTB30874.1]
  KQH74_00835 [XTB31746.1]
  KQH74_07435 [XTB30809.1]
  KQH74_00830 [XTB31745.1]
GT5
  KQH74_03915 (GlgA) [XTB32314.1]
GT8
  KQH74_04245 (GtfB) [XTB32376.1]
  KQH74_03620 (fragment) [XTB32259.1]
GT8+GT8+GT101
  KQH74_04205 [XTB32368.1]
GT28
  KQH74_03350 [XTB32206.1]
GT35
  KQH74_03920 [XTB32315.1]
  KQH74_00625 (GlgP) [XTB31705.1]
GT51
  KQH74_09225 (Pbp1A) [XTB31132.1]
  KQH74_10805 (Pbp1B) [XTB31435.1]
  KQH74_00885 (Pbp2A) [XTB31756.1]
GT113
  KQH74_04210 [XTB32369.1]
  KQH74_00865 [XTB31752.1]
GT119
  KQH74_04415 [XTB32410.1]
  KQH74_07505 [XTB30822.1]
GT125
  KQH74_00850 [XTB31749.1]
GTnc
  KQH74_07455 [XTB30813.1]
CE4
  KQH74_04825 [XTB32487.1]
CE9
  KQH74_09360 (NagA) [XTB31158.1]
CBM34+GH13
  KQH74_07130 [XTB30749.1]
CBM41+CBM41+CBM48+GH13
  KQH74_02365 [XTB32024.1]
CBM41+CBM48+GH13
  KQH74_07295 (PulA) [XTB30781.1]
CBM48+GH13
  KQH74_03900 (GlgB) [XTB32311.1]
CBM50
  KQH74_10205 [XTB31319.1]
  KQH74_00600 [XTB31700.1]
CBM50+GHnc
  KQH74_11710 (fragment) [XTB31589.1]
CBM66+GH32+CBM66
  KQH74_01870 [XTB31934.1]
CBM68+CBM48+GH13
  KQH74_00610 (PulA) [XTB31702.1]